L-rhamnose degradation in Paenibacillus typhae

Class: Carbohydrate degradation. Proteins placed by automatic annotation (unreviewed entries).

Sub-pathway: glycerone phosphate from L-rhamnose
Step 1 of 3: L-rhamnose isomerase (EC 5.3.1.14). Genes: rhaA (SAMN05216192_106201, A0A1G8LPG0)
  L-rhamnopyranose = L-rhamnulose [RHEA:23160]
Step 2 of 3: rhamnulokinase (EC 2.7.1.5). Genes: rhaB (SAMN05216192_106200, A0A1G8LPE3)
  L-rhamnulose + ATP = L-rhamnulose 1-phosphate + ADP + H(+) [RHEA:20117]
Step 3 of 3: rhamnulose-1-phosphate aldolase (EC 4.1.2.19). Genes: rhaD (SAMN05216192_106202, A0A1G8LQ39)
  L-rhamnulose 1-phosphate = (S)-lactaldehyde + dihydroxyacetone phosphate [RHEA:19689]
